L-isoleucine biosynthesis in Hyaloscypha hepaticicola

Class: Amino-acid biosynthesis. Proteins placed by automatic annotation (unreviewed entries).

Sub-pathway: 2-oxobutanoate from L-threonine
Step 1 of 1: threonine ammonia-lyase (EC 4.3.1.19). Genes: NA56DRAFT_566830 (A0A2J6QE05)
  L-threonine = 2-oxobutanoate + NH4(+) [RHEA:22108]

Sub-pathway: L-isoleucine from 2-oxobutanoate
Step 1 of 4: acetolactate synthase (EC 2.2.1.6). Genes: NA56DRAFT_570661 (A0A2J6Q7M4)
  2 pyruvate + H(+) = (2S)-2-acetolactate + CO2 [RHEA:25249]
Step 3 of 4: dihydroxy-acid dehydratase (EC 4.2.1.9). Genes: NA56DRAFT_672392 (A0A2J6PW06), NA56DRAFT_748457 (A0A2J6Q754)
  (2R,3R)-2,3-dihydroxy-3-methylpentanoate = (S)-3-methyl-2-oxopentanoate + H2O [RHEA:27694]
  (2R)-2,3-dihydroxy-3-methylbutanoate = 3-methyl-2-oxobutanoate + H2O [RHEA:24809]

Not placed at a step:
Other members. Genes: NA56DRAFT_562397 (A0A2J6QLM8), NA56DRAFT_561768 (A0A2J6QMA0)
